Pyruvate fermentation to lactate in Clostridium acidisoli DSM 12555

Class: Fermentation. Proteins placed by automatic annotation (unreviewed entries).

Sub-pathway: (S)-lactate from pyruvate
Step 1 of 1: L-lactate dehydrogenase (EC 1.1.1.27). Genes: ldh (SAMN02745134_00480, A0A1W1X2A0), ldh (SAMN02745134_02746, A0A1W1XQK9)
  (S)-lactate + NAD(+) = pyruvate + NADH + H(+) [RHEA:23444]
